pyruvate dehydrogenase E3 deficiency pathway
Heterocephalus glaber, Rat Genome Database Pathway Ontology annotations

Identifier: PW:0001755
Parent terms: is a pyruvate decarboxylase deficiency pathway
Evidence codes: ISO sequence orthology

Genes annotated directly: ISO from SMPDB (20):
- Ogdh (oxoglutarate dehydrogenase)
- Aco2 (aconitase 2)
- Dld (dihydrolipoamide dehydrogenase)
- Sdhd (succinate dehydrogenase complex subunit D)
- Suclg1 (succinate-CoA ligase GDP/ADP-forming subunit alpha)
- Mdh2 (malate dehydrogenase 2)
- Sdha (succinate dehydrogenase complex flavoprotein subunit A)
- Sdhb (succinate dehydrogenase complex iron sulfur subunit B)
- Idh3g (isocitrate dehydrogenase (NAD(+)) 3 non-catalytic subunit gamma)
- Dlat (dihydrolipoamide S-acetyltransferase)
- Suclg2 (succinate-CoA ligase GDP-forming subunit beta)
- Idh3b (isocitrate dehydrogenase (NAD(+)) 3 non-catalytic subunit beta)
- Mpc1 (mitochondrial pyruvate carrier 1)
- Fh (fumarate hydratase)
- Sdhc (succinate dehydrogenase complex subunit C)
- Pdhb (pyruvate dehydrogenase E1 subunit beta)
- Pdha1 (pyruvate dehydrogenase E1 subunit alpha 1)
- Idh3a (isocitrate dehydrogenase (NAD(+)) 3 catalytic subunit alpha)
- Pc (pyruvate carboxylase)
- Dlst (dihydrolipoamide S-succinyltransferase)
